Organism: Sinobaca qinghaiensis. Proteins placed by automatic annotation (unreviewed entries).

Sub-pathway: XMP from xanthine
Step 1 of 1: xanthine phosphoribosyltransferase (EC 2.4.2.22). Genes: xpt (ATL39_2860, A0A419UWD0)
  XMP + diphosphate = xanthine + 5-phospho-alpha-D-ribose 1-diphosphate [RHEA:10800]

Pathway: XMP biosynthesis via salvage pathway (purine metabolism) in Sinobaca qinghaiensis.
